Pathway: Terpenoid backbone biosynthesis - Microbacterium oryzae
KEGG pathway moj00900
Organism: Microbacterium oryzae (Prokaryotes > Bacteria > Actinomycetota > Microbacterium)
The steps and any description are KEGG's general ones. This genome's genes are matched to them by orthology.
Class: Metabolism > Metabolism of terpenoids and polyketides

Terpenoids, also known as isoprenoids, are a large class of natural products consisting of isoprene (C5) units. There are two biosynthetic pathways, the mevalonate pathway and the non-mevalonate pathway or the MEP/DOXP pathway, for the terpenoid building blocks: isopentenyl diphosphate (IPP) and dimethylallyl diphosphate (DMAPP). The action of prenyltransferases then generates higher-order building blocks: geranyl diphosphate (GPP), farsenyl diphosphate (FPP), and geranylgeranyl diphosphate (GGPP), which are the precursors of monoterpenoids (C10), sesquiterpenoids (C15), and diterpenoids (C20), respectively. Condensation of these building blocks gives rise to the precursors of sterols (C30) and carotenoids (C40). The MEP/DOXP pathway is absent in higher animals and fungi, but in green plants the MEP/DOXP and mevalonate pathways co-exist in separate cellular compartments. The MEP/DOXP pathway, operating in the plastids, is responsible for the formation of essential oil monoterpenes and linalyl acetate, some sesquiterpenes, diterpenes, and carotenoids and phytol. The mevalonate pathway, operating in the cytosol, gives rise to triterpenes, sterols, and most sesquiterpenes.

C5 isoprenoid biosynthesis, non-mevalonate pathway (module M00096, complete in this genome)
(1) D-Glyceraldehyde 3-phosphate + Pyruvate <=> 1-Deoxy-D-xylulose 5-phosphate. Pyruvate + D-Glyceraldehyde 3-phosphate <=> 1-Deoxy-D-xylulose 5-phosphate + CO2 (R05636, EC 2.2.1.7). Catalysed by 1-deoxy-D-xylulose-5-phosphate synthase: dxs (D7D94_02165).
(2) 1-Deoxy-D-xylulose 5-phosphate => 2-C-Methyl-D-erythritol 4-phosphate. 2-C-Methyl-D-erythritol 4-phosphate + NADP+ <=> 1-Deoxy-D-xylulose 5-phosphate + NADPH + H+ (R05688, EC 1.1.1.267). Catalysed by 1-deoxy-D-xylulose-5-phosphate reductoisomerase: D7D94_06530.
(3) 2-C-Methyl-D-erythritol 4-phosphate => 4-(Cytidine 5'-diphospho)-2-C-methyl-D-erythritol. 2-C-Methyl-D-erythritol 4-phosphate + CTP <=> 4-(Cytidine 5'-diphospho)-2-C-methyl-D-erythritol + Diphosphate (R05633, EC 2.7.7.60). Catalysed by 2-C-methyl-D-erythritol 4-phosphate cytidylyltransferase / 2-C-methyl-D-erythritol 2,4-cyclodiphosphate synthase: ispD (D7D94_13420).
(4) 4-(Cytidine 5'-diphospho)-2-C-methyl-D-erythritol => 2-Phospho-4-(cytidine 5'-diphospho)-2-C-methyl-D-erythritol. 4-(Cytidine 5'-diphospho)-2-C-methyl-D-erythritol + ATP <=> 2-Phospho-4-(cytidine 5'-diphospho)-2-C-methyl-D-erythritol + ADP (R05634, EC 2.7.1.148). Catalysed by 4-diphosphocytidyl-2-C-methyl-D-erythritol kinase: D7D94_00925.
(5) 2-Phospho-4-(cytidine 5'-diphospho)-2-C-methyl-D-erythritol => 2-C-Methyl-D-erythritol 2,4-cyclodiphosphate. 2-Phospho-4-(cytidine 5'-diphospho)-2-C-methyl-D-erythritol <=> 2-C-Methyl-D-erythritol 2,4-cyclodiphosphate + CMP (R05637, EC 4.6.1.12). Catalysed by 2-C-methyl-D-erythritol 4-phosphate cytidylyltransferase / 2-C-methyl-D-erythritol 2,4-cyclodiphosphate synthase: ispD.
(6) 2-C-Methyl-D-erythritol 2,4-cyclodiphosphate => 1-Hydroxy-2-methyl-2-butenyl 4-diphosphate. 2-C-Methyl-D-erythritol 2,4-cyclodiphosphate + 2 Reduced ferredoxin <=> 1-Hydroxy-2-methyl-2-butenyl 4-diphosphate + H2O + 2 Oxidized ferredoxin (R08689, EC 1.17.7.1). Catalysed by (E)-4-hydroxy-3-methylbut-2-enyl-diphosphate synthase: D7D94_06500. Alternatively: 1-Hydroxy-2-methyl-2-butenyl 4-diphosphate + H2O + Oxidized flavodoxin <=> 2-C-Methyl-D-erythritol 2,4-cyclodiphosphate + Reduced flavodoxin (R10859, EC 1.17.7.3). Catalysed by (E)-4-hydroxy-3-methylbut-2-enyl-diphosphate synthase: D7D94_06500.
(7) 1-Hydroxy-2-methyl-2-butenyl 4-diphosphate => Isopentenyl diphosphate. 1-Hydroxy-2-methyl-2-butenyl 4-diphosphate + 2 Reduced ferredoxin + 2 H+ <=> Isopentenyl diphosphate + 2 Oxidized ferredoxin + H2O (R05884, EC 1.17.7.4). Catalysed by 4-hydroxy-3-methylbut-2-en-1-yl diphosphate reductase: D7D94_01305.
(8) Isopentenyl diphosphate <=> Dimethylallyl diphosphate (R01123, EC 5.3.3.2). Catalysed by isopentenyl-diphosphate Delta-isomerase: D7D94_09415.

C10-C20 isoprenoid biosynthesis, bacteria (module M00364, complete in this genome)
(1) Dimethylallyl diphosphate + Isopentenyl diphosphate => Geranyl diphosphate. Dimethylallyl diphosphate + Isopentenyl diphosphate <=> Diphosphate + Geranyl diphosphate (R01658, EC 2.5.1.1). Catalysed by geranylgeranyl diphosphate synthase, type I: D7D94_05605; geranylgeranyl diphosphate synthase, type II: D7D94_09410.
(2) Geranyl diphosphate + Isopentenyl diphosphate => trans,trans-Farnesyl diphosphate. Geranyl diphosphate + Isopentenyl diphosphate <=> Diphosphate + trans,trans-Farnesyl diphosphate (R02003, EC 2.5.1.10). Catalysed by geranylgeranyl diphosphate synthase, type I: D7D94_05605; geranylgeranyl diphosphate synthase, type II: D7D94_09410.
(3) trans,trans-Farnesyl diphosphate + Isopentenyl diphosphate => Geranylgeranyl diphosphate. trans,trans-Farnesyl diphosphate + Isopentenyl diphosphate <=> Diphosphate + Geranylgeranyl diphosphate (R02061, EC 2.5.1.29). Catalysed by geranylgeranyl diphosphate synthase, type I: D7D94_05605; geranylgeranyl diphosphate synthase, type II: D7D94_09410.

Further reactions
* Acetyl-CoA <=> Acetoacetyl-CoA. 2 Acetyl-CoA <=> CoA + Acetoacetyl-CoA (R00238, EC 2.3.1.9). Catalysed by acetyl-CoA C-acetyltransferase: D7D94_08185, D7D94_11795.
* Geranyl diphosphate + Isopentenyl diphosphate => 2-cis,6-trans-Farnesyl diphosphate. Geranyl diphosphate + Isopentenyl diphosphate <=> 2-cis,6-trans-Farnesyl diphosphate + Diphosphate (R08528, EC 2.5.1.68). Catalysed by short-chain Z-isoprenyl diphosphate synthase: D7D94_01245.
* 1-Hydroxy-2-methyl-2-butenyl 4-diphosphate => Dimethylallyl diphosphate. Dimethylallyl diphosphate + 2 Oxidized ferredoxin + H2O <=> 1-Hydroxy-2-methyl-2-butenyl 4-diphosphate + 2 Reduced ferredoxin + 2 H+ (R08210, EC 1.17.7.4). Catalysed by 4-hydroxy-3-methylbut-2-en-1-yl diphosphate reductase: D7D94_01305.
* trans,trans-Farnesyl diphosphate => di-trans,poly-cis-Undecaprenyl diphosphate. trans,trans-Farnesyl diphosphate + 8 Isopentenyl diphosphate <=> di-trans,poly-cis-Undecaprenyl diphosphate + 8 Diphosphate (R06447, EC 2.5.1.31). Catalysed by undecaprenyl diphosphate synthase: D7D94_03380.

Modules complete in this genome
* C10-C20 isoprenoid biosynthesis, bacteria (M00364)
* C10-C20 isoprenoid biosynthesis, archaea (M00365)
* C5 isoprenoid biosynthesis, non-mevalonate pathway (M00096)
